Organism: Chrysemys picta bellii. Proteins placed by automatic annotation (unreviewed entries).

Member: leukotriene-A4 hydrolase (EC 3.3.2.6). Genes: LTA4H (A0A8C3F386)
  leukotriene A4 + H2O = leukotriene B4 [RHEA:22324]

Pathway: leukotriene B4 biosynthesis (lipid metabolism) in Chrysemys picta bellii.
